Cobalamin transport and metabolism - Sulfidibacter corallicola
KEGG pathway scor04980
Organism: Sulfidibacter corallicola (Prokaryotes > Bacteria > Acidobacteriota > Sulfidibacter)
Projected from a reference pathway through KEGG orthologs, so not all of it need apply to this organism.
Class: Organismal Systems > Digestive system

## Interactions and regulation (reference wiring, genes placed by orthology)
- J3U87_15925 [MMAB] activates Cob(II)alamin by binding.
- Cobamide coenzyme activates scpA.
- Cobamide coenzyme binds meaB.
- meaB binds scpA.

## Genes
- J3U87_15925: cob(I)yrinic acid a,c-diamide adenosyltransferase [K00798; EC 2.5.1.17]
- meaB (J3U87_12365): methylmalonyl Co-A mutase-associated GTPase MeaB [K07588; EC 3.6.5.-]
- scpA (J3U87_12360): methylmalonyl-CoA mutase [K01847; EC 5.4.99.2]
- metH (J3U87_21785): methionine synthase [K00548; EC 2.1.1.13]
